Oxidative Phosphorylation in Coprothermobacter proteolyticus DSM 5265
Subsystem of EMBL GEMs Coprothermobacter proteolyticus DSM 5265, a genome-scale metabolic model of Coprothermobacter proteolyticus DSM 5265. It holds 3 reactions and 3 genes.
The model file names no subsystems; reactions are grouped by the subsystem or pathway that their identifiers have in BiGG, VMH, KEGG or MetaCyc, so a group may be only a fragment of its pathway.

1. Calcium transport via ABC system, EC 3.6.3.8
   ATP [cytosol] + H2O [cytosol] + Calcium [extracellular space] => ADP [cytosol] + Calcium [cytosol] + H+ [cytosol] + Phosphate [cytosol]
   Genes: WP_012544601.1

2. D-lactate dehydrogenase
   D-Lactate + Ubiquinone-8 => Pyruvate + Ubiquinol-8  (cytosol)

3. Thioredoxin reductase (NADPH), EC 1.8.1.9
   H+ + NADPH + Oxidized thioredoxin => NADP+ + Reduced thioredoxin  (cytosol)
   Genes: WP_012544222.1 or WP_012544247.1

Genes: WP_012544601.1, WP_012544222.1, WP_012544247.1